Carbon fixation in photosynthetic organisms - Erythrobacter litoralis DSM 8509
KEGG pathway elq00710
Organism: Erythrobacter litoralis DSM 8509 (Prokaryotes > Bacteria > Alphaproteobacteria > Erythrobacter)
Projected from a reference pathway through KEGG orthologs, so not all of it need apply to this organism.
Class: Metabolism > Energy metabolism

## CAM (Crassulacean acid metabolism), dark (module M00168, complete in this genome)
(1) Phosphoenolpyruvate + CO2 => Oxaloacetate. Orthophosphate + Oxaloacetate <=> H2O + Phosphoenolpyruvate + CO2 (R00345, EC 4.1.1.31). Catalysed by phosphoenolpyruvate carboxylase: Ga0102493_112825.
(2) Oxaloacetate => (S)-Malate. (S)-Malate + NAD+ <=> Oxaloacetate + NADH + H+ (R00342, EC 1.1.1.37). Catalysed by malate dehydrogenase: mdh (Ga0102493_112187).

## CAM (Crassulacean acid metabolism), light (module M00169, complete in this genome)
(1) (S)-Malate <=> Pyruvate + CO2. (S)-Malate + NADP+ <=> Pyruvate + CO2 + NADPH + H+ (R00216, EC 1.1.1.40). Catalysed by malate dehydrogenase (oxaloacetate-decarboxylating)(NADP+): Ga0102493_111218.
(2) Pyruvate => Phosphoenolpyruvate. ATP + Pyruvate + Orthophosphate <=> AMP + Phosphoenolpyruvate + Diphosphate (R00206, EC 2.7.9.1). Catalysed by pyruvate, orthophosphate dikinase: Ga0102493_112574.

## Reductive pentose phosphate cycle (Calvin cycle) (module M00165, partly present)
(1) CO2 + D-Ribulose 1,5-bisphosphate => 3-Phospho-D-glycerate. Reaction R00024. No gene is listed for this step.
(2) 3-Phospho-D-glycerate => 3-Phospho-D-glyceroyl phosphate. ATP + 3-Phospho-D-glycerate <=> ADP + 3-Phospho-D-glyceroyl phosphate (R01512, EC 2.7.2.3). Catalysed by phosphoglycerate kinase: Ga0102493_112706.
(3) 3-Phospho-D-glyceroyl phosphate => D-Glyceraldehyde 3-phosphate. D-Glyceraldehyde 3-phosphate + Orthophosphate + NAD+ <=> 3-Phospho-D-glyceroyl phosphate + NADH + H+ (R01061, EC 1.2.1.12). Catalysed by glyceraldehyde 3-phosphate dehydrogenase (phosphorylating): Ga0102493_112707.
(4) D-Glyceraldehyde 3-phosphate <=> Glycerone phosphate (R01015, EC 5.3.1.1). Catalysed by triosephosphate isomerase (TIM): Ga0102493_112455.
(5) D-Glyceraldehyde 3-phosphate + Glycerone phosphate => D-Fructose 1,6-bisphosphate. D-Fructose 1,6-bisphosphate <=> Glycerone phosphate + D-Glyceraldehyde 3-phosphate (R01068, EC 4.1.2.13). Catalysed by fructose-bisphosphate aldolase, class I: Ga0102493_112702.
(6) D-Fructose 1,6-bisphosphate => D-Fructose 6-phosphate. D-Fructose 1,6-bisphosphate + H2O <=> D-Fructose 6-phosphate + Orthophosphate (R00762, EC 3.1.3.11). Catalysed by fructose-1,6-bisphosphatase II / sedoheptulose-1,7-bisphosphatase: Ga0102493_111158.
(7) D-Fructose 6-phosphate + D-Glyceraldehyde 3-phosphate <=> D-Erythrose 4-phosphate + D-Xylulose 5-phosphate (R01067, EC 2.2.1.1). Catalysed by transketolase: Ga0102493_112708.
(8) D-Erythrose 4-phosphate + Glycerone phosphate => Sedoheptulose 1,7-bisphosphate. Sedoheptulose 1,7-bisphosphate <=> Glycerone phosphate + D-Erythrose 4-phosphate (R01829, EC 4.1.2.13). Catalysed by fructose-bisphosphate aldolase, class I: Ga0102493_112702.
(9) From the product of step 7: D-Erythrose 4-phosphate + D-Fructose 6-phosphate => Sedoheptulose 7-phosphate + D-Glyceraldehyde 3-phosphate. Sedoheptulose 7-phosphate + D-Glyceraldehyde 3-phosphate <=> D-Erythrose 4-phosphate + D-Fructose 6-phosphate (R08575, EC 2.2.1.2). Catalysed by transaldolase: Ga0102493_112040.
(10) From the product of step 8: Sedoheptulose 1,7-bisphosphate => Sedoheptulose 7-phosphate. Sedoheptulose 1,7-bisphosphate + H2O <=> Sedoheptulose 7-phosphate + Orthophosphate (R01845, EC 3.1.3.11, 3.1.3.37). Catalysed by fructose-1,6-bisphosphatase II / sedoheptulose-1,7-bisphosphatase: Ga0102493_111158.
(11) Sedoheptulose 7-phosphate + D-Glyceraldehyde 3-phosphate <=> D-Ribose 5-phosphate + D-Xylulose 5-phosphate (R01641, EC 2.2.1.1). Catalysed by transketolase: Ga0102493_112708.
(12) D-Ribose 5-phosphate <=> D-Ribulose 5-phosphate (R01056, EC 5.3.1.6). Catalysed by ribose 5-phosphate isomerase B: Ga0102493_112621.
(13) From the product of step 11: D-Xylulose 5-phosphate => D-Ribulose 5-phosphate. D-Ribulose 5-phosphate <=> D-Xylulose 5-phosphate (R01529, EC 5.1.3.1). Catalysed by ribulose-phosphate 3-epimerase: Ga0102493_11849.
(14) D-Ribulose 5-phosphate => D-Ribulose 1,5-bisphosphate. Reaction R01523. No gene is listed for this step.

## Further reactions
Oxaloacetate => Phosphoenolpyruvate. ATP + Oxaloacetate <=> ADP + Phosphoenolpyruvate + CO2 (R00341, EC 4.1.1.49). Catalysed by phosphoenolpyruvate carboxykinase (ATP): Ga0102493_1185.

## Modules complete in this genome
CAM (Crassulacean acid metabolism), dark (M00168)
CAM (Crassulacean acid metabolism), light (M00169)
